CSH1: predicted functional interactions
Reactome functional interaction network. Organism: Homo sapiens.

CSH1 has a predicted functional interaction (classifier score) with CSH2 (0.92).